# Pantothenate and CoA biosynthesis - Mycolicibacterium chubuense
KEGG pathway mcb00770
Organism: Mycolicibacterium chubuense (Prokaryotes > Bacteria > Actinomycetota > Mycolicibacterium)
The steps and any description are KEGG's general ones. This genome's genes are matched to them by orthology.
Class: Metabolism > Metabolism of cofactors and vitamins

## Pantothenate biosynthesis, valine/L-aspartate => pantothenate (module M00119, complete in this genome)
Step 1: L-Valine <=> 3-Methyl-2-oxobutanoic acid. L-Valine + 2-Oxoglutarate <=> 3-Methyl-2-oxobutanoic acid + L-Glutamate (R01214, EC 2.6.1.42). Catalysed by branched-chain amino acid aminotransferase: Mycch_3213, Mycch_3920.
Step 2: 3-Methyl-2-oxobutanoic acid => 2-Dehydropantoate. 5,10-Methylenetetrahydrofolate + 3-Methyl-2-oxobutanoic acid + H2O <=> Tetrahydrofolate + 2-Dehydropantoate (R01226, EC 2.1.2.11). Catalysed by 3-methyl-2-oxobutanoate hydroxymethyltransferase: Mycch_3240.
Step 3: 2-Dehydropantoate <=> (R)-Pantoate. (R)-Pantoate + NADP+ <=> 2-Dehydropantoate + NADPH + H+ (R02472, EC 1.1.1.169). Catalysed by 2-dehydropantoate 2-reductase: Mycch_0838.
Step 4: New starting compound: L-Aspartate => beta-Alanine. L-Aspartate <=> beta-Alanine + CO2 (R00489, EC 4.1.1.11). Catalysed by aspartate 1-decarboxylase: Mycch_4713.
Step 5: (R)-Pantoate + beta-Alanine => Pantothenate. ATP + (R)-Pantoate + beta-Alanine <=> AMP + Diphosphate + Pantothenate (R02473, EC 6.3.2.1). Catalysed by pantoate--beta-alanine ligase: Mycch_4714.

## Coenzyme A biosynthesis, pantothenate => CoA (module M00120, complete in this genome)
Step 1: Pantothenate => D-4'-Phosphopantothenate. ATP + Pantothenate <=> ADP + D-4'-Phosphopantothenate (R03018, EC 2.7.1.33). Catalysed by type I pantothenate kinase: Mycch_4070; type III pantothenate kinase: Mycch_4712.
Step 2: D-4'-Phosphopantothenate => (R)-4'-Phosphopantothenoyl-L-cysteine. CTP + D-4'-Phosphopantothenate + L-Cysteine <=> CMP + Diphosphate + (R)-4'-Phosphopantothenoyl-L-cysteine (R04231, EC 6.3.2.5). Catalysed by phosphopantothenoylcysteine decarboxylase / phosphopantothenate---cysteine ligase: Mycch_2404.
Step 3: (R)-4'-Phosphopantothenoyl-L-cysteine => Pantetheine 4'-phosphate. (R)-4'-Phosphopantothenoyl-L-cysteine <=> Pantetheine 4'-phosphate + CO2 (R03269, EC 4.1.1.36). Catalysed by phosphopantothenoylcysteine decarboxylase / phosphopantothenate---cysteine ligase: Mycch_2404.
Step 4: Pantetheine 4'-phosphate <=> Dephospho-CoA. ATP + Pantetheine 4'-phosphate <=> Diphosphate + Dephospho-CoA (R03035, EC 2.7.7.3). Catalysed by pantetheine-phosphate adenylyltransferase: Mycch_1893.
Step 5: Dephospho-CoA => CoA. ATP + Dephospho-CoA <=> ADP + CoA (R00130, EC 2.7.1.24). Catalysed by dephospho-CoA kinase: Mycch_2577.

## Further reactions
* 3-Aminopropanal => beta-Alanine. 3-Aminopropanal + NAD+ + H2O <=> beta-Alanine + NADH + H+ (R00904, EC 1.2.1.3). Catalysed by aldehyde dehydrogenase (NAD+): Mycch_0094, Mycch_0213, Mycch_1580, Mycch_1750, Mycch_1942, Mycch_1976, Mycch_2488, Mycch_3588, Mycch_4334, Mycch_4518.
* Pantetheine 4'-phosphate <=> Dephospho-CoA. Dephospho-CoA + H2O <=> Pantetheine 4'-phosphate + AMP (R03036, EC 3.6.1.9). Catalysed by nucleoside triphosphate diphosphatase: Mycch_4174.
* CoA + Apo-[acyl-carrier protein] => Acyl-carrier protein + Adenosine 3',5'-bisphosphate. CoA + Apo-[acyl-carrier protein] <=> Adenosine 3',5'-bisphosphate + Acyl-carrier protein (R01625, EC 2.7.8.7). Catalysed by holo-[acyl-carrier protein] synthase: Mycch_3555; enterobactin synthetase component D / holo-[acyl-carrier protein] synthase: Mycch_2059.
* Acyl-carrier protein => Pantetheine 4'-phosphate + Apo-[acyl-carrier protein]. Acyl-carrier protein + H2O <=> Pantetheine 4'-phosphate + Apo-[acyl-carrier protein] (R01623, EC 3.1.4.14). Catalysed by [acyl-carrier-protein] phosphodiesterase: Mycch_2058.
* Pyruvate => (S)-2-Acetolactate. (S)-2-Acetolactate + CO2 <=> 2 Pyruvate (R00226, EC 2.2.1.6). Catalysed by acetolactate synthase I/II/III large subunit: Mycch_0978, Mycch_1839, Mycch_4335, Mycch_4573; acetolactate synthase I/III small subunit: Mycch_1840.
* (S)-2-Acetolactate => (R)-2,3-Dihydroxy-3-methylbutanoate. (R)-2,3-Dihydroxy-3-methylbutanoate + NADP+ <=> (S)-2-Acetolactate + NADPH + H+ (R04439, EC 1.1.1.86). Catalysed by ketol-acid reductoisomerase: Mycch_1841.
* (R)-2,3-Dihydroxy-3-methylbutanoate => 3-Methyl-2-oxobutanoic acid. (R)-2,3-Dihydroxy-3-methylbutanoate <=> 3-Methyl-2-oxobutanoic acid + H2O (R04441, EC 4.2.1.9). Catalysed by dihydroxy-acid dehydratase: Mycch_0158.
* Pantetheine => Pantetheine 4'-phosphate. ATP + Pantetheine <=> ADP + Pantetheine 4'-phosphate (R02971, EC 2.7.1.33). Catalysed by type I pantothenate kinase: Mycch_4070; type III pantothenate kinase: Mycch_4712.
* N-((R)-Pantothenoyl)-L-cysteine => (R)-4'-Phosphopantothenoyl-L-cysteine. ATP + N-((R)-Pantothenoyl)-L-cysteine <=> ADP + (R)-4'-Phosphopantothenoyl-L-cysteine (R04391, EC 2.7.1.33). Catalysed by type I pantothenate kinase: Mycch_4070; type III pantothenate kinase: Mycch_4712.

## Modules complete in this genome
* Valine/isoleucine biosynthesis, pyruvate => valine / 2-oxobutanoate => isoleucine (M00019)
* Pantothenate biosynthesis, valine/L-aspartate => pantothenate (M00119)
* Coenzyme A biosynthesis, pantothenate => CoA (M00120)
